Organism: Chlamydomonas reinhardtii
Source: MapMan bin assignment (PLAZA 5.0)

Genes assigned to this bin (1):
- CHLRE_02g092500v5 (uncharacterized protein)

MapMan bin: Protein biosynthesis > mRNA quality control > NMD Nonsense-Mediated Decay > effector protein (UPF1)
Identifier: 17.3.2.3
Parent bin: Protein biosynthesis > mRNA quality control > NMD Nonsense-Mediated Decay
